Protein lipoylation via endogenous pathway in Exidia glandulosa HHB12029

Class: Protein modification. Proteins placed by automatic annotation (unreviewed entries).

Sub-pathway: protein N(6)-(lipoyl)lysine from octanoyl-[acyl-carrier-protein]
Step 2 of 2: lipoyl synthase (EC 2.8.1.8). Genes: EXIGLDRAFT_772879 (A0A166A3X7)
  [[Fe-S] cluster scaffold protein carrying a second [4Fe-4S](2+) cluster] + N(6)-octanoyl-L-lysyl-[protein] + 2 oxidized [2Fe-2S]-[ferredoxin] + 2 S-adenosyl-L-methionine + 4 H(+) = [[Fe-S] cluster scaffold protein] + N(6)-[(R)-dihydrolipoyl]-L-lysyl-[protein] + 4 Fe(3+) + 2 hydrogen sulfide + 2 5'-deoxyadenosine + 2 L-methionine + 2 reduced [2Fe-2S]-[ferredoxin] [RHEA:16585]

Not placed at a step:
Other members. Genes: EXIGLDRAFT_603890 (A0A165NFL2)
